Organism: Prevotella pectinovora. Proteins placed by automatic annotation (unreviewed entries).

Sub-pathway: dimethylallyl diphosphate from (2E)-4-hydroxy-3-methylbutenyl diphosphate
Step 1 of 1: 4-hydroxy-3-methylbut-2-enyl diphosphate reductase (EC 1.17.7.4). Genes: ispH (ST44_04485, A0A0D0IX06)
  dimethylallyl diphosphate + 2 oxidized [2Fe-2S]-[ferredoxin] + H2O = (2E)-4-hydroxy-3-methylbut-2-enyl diphosphate + 2 reduced [2Fe-2S]-[ferredoxin] + 2 H(+) [RHEA:24825]
  isopentenyl diphosphate + 2 oxidized [2Fe-2S]-[ferredoxin] + H2O = (2E)-4-hydroxy-3-methylbut-2-enyl diphosphate + 2 reduced [2Fe-2S]-[ferredoxin] + 2 H(+) [RHEA:24488]

Pathway: dimethylallyl diphosphate biosynthesis (isoprenoid biosynthesis) in Prevotella pectinovora.
